3,8-divinyl-chlorophyllide a biosynthesis I (aerobic, light-dependent)

Organism: Zea mays CML103
Source: MaizeGDB_E2P2_CML103 E2P2 pathway table (computationally predicted pathway/genome database)

Reaction steps:
1. uroporphyrinogen-III + 4 H+ => coproporphyrinogen III + 4 CO2 (EC 4.1.1.37; UROGENDECARBOX-RXN)
   enzyme: uroporphyrinogen decarboxylase, encoded by Zm00021ab016200, Zm00021ab052690, Zm00021ab100780, Zm00021ab104060, Zm00021ab107040, Zm00021ab161580, Zm00021ab203260, Zm00021ab364890, Zm00021ab364900, Zm00021ab433520, Zm00021ab447360
2. coproporphyrinogen III + dioxygen + 2 H+ => protoporphyrinogen IX + 2 CO2 + 2 H2O (EC 1.3.3.3; RXN0-1461)
   enzyme: coproporphyrinogen oxidase, encoded by Zm00021ab071310, Zm00021ab438200
3. protoporphyrinogen IX + 3 dioxygen => protoporphyrin IX + 3 hydrogen peroxide (EC 1.3.3.4; PROTOPORGENOXI-RXN)
   enzyme: protoporphyrinogen oxidase, encoded by Zm00021ab079360, Zm00021ab130530, Zm00021ab338080
4. ATP + protoporphyrin IX + Mg2+ + H2O => 3 H+ + Mg-protoporphyrin + phosphate + ADP (EC 6.6.1.1; RXN1F-20)
   enzyme: magnesium chelatase, encoded by Zm00021ab066650, Zm00021ab159090, Zm00021ab215130, Zm00021ab415440, Zm00021ab441470
5. S-adenosyl-L-methionine + Mg-protoporphyrin => S-adenosyl-L-homocysteine + magnesium-protoporphyrin IX 13-monomethyl ester (EC 2.1.1.11; RXN-MG-PROTOPORPHYRIN-METHYLESTER-SYN)
   enzyme: magnesium protoporphyrin IX methyltransferase, encoded by Zm00021ab273930
6. magnesium-protoporphyrin IX 13-monomethyl ester + dioxygen + NADPH + H+ => 131-hydroxy-magnesium-protoporphyrin IX 13-monomethyl ester + NADP+ + H2O (EC 1.14.13.81; RXN-5282)
   no enzyme is linked to this step in the database
7. 131-hydroxy-magnesium-protoporphyrin IX 13-monomethyl ester + NADPH + H+ + dioxygen => 131-oxo-magnesium-protoporphyrin IX 13-monomethyl ester + NADP+ + 2 H2O (EC 1.14.13.81; RXN-5283)
   no enzyme is linked to this step in the database
8. 131-oxo-magnesium-protoporphyrin IX 13-monomethyl ester + dioxygen + NADPH => 3,8-divinyl protochlorophyllide a + NADP+ + 2 H2O (EC 1.14.13.81; RXN-5284)
   no enzyme is linked to this step in the database
9. 3,8-divinyl protochlorophyllide a + NADPH + H+ + hν => NADP+ + 3,8-divinyl chlorophyllide a (EC 1.3.1.33; RXN-5285)
   enzyme: protochlorophyllide reductase, encoded by Zm00021ab044990, Zm00021ab066350, Zm00021ab223880

Genes (25): Zm00021ab016200, Zm00021ab052690, Zm00021ab100780, Zm00021ab104060, Zm00021ab107040, Zm00021ab161580, Zm00021ab203260, Zm00021ab364890, Zm00021ab364900, Zm00021ab433520, Zm00021ab447360, Zm00021ab071310, Zm00021ab438200, Zm00021ab079360, Zm00021ab130530, Zm00021ab338080, Zm00021ab066650, Zm00021ab159090, Zm00021ab215130, Zm00021ab415440, Zm00021ab441470, Zm00021ab273930, Zm00021ab044990, Zm00021ab066350, Zm00021ab223880

Identifier: CHLOROPHYLL-SYN
Synonyms: light-dependent aerobic 3,8-divinyl-chlorophyllide a biosynthesis I; light-dependent aerobic chlorophyllide a biosynthesis I
Pathway class: Chlorophyllide a Biosynthesis
Linked pathways: chlorophyllide a -> chlorophyll a biosynthesis I; uroporphyrinogen-III -> tetrapyrrole biosynthesis I (from glutamate)
Evidence in the reference record: computational, experimental
References: PMID 1392602, 7889936, 20127142, 8616232

Summary (from the reference record of this pathway):
General Information: Chlorophyll is a green photosynthetic pigment found in photosynthetic plants, algae, and bacteria. Its name is derived from ancient Greek: chloros = green and phyllon = leaf. Chlorophyll absorbs mostly in the blue and, to a lesser extent, red portions of the electromagnetic spectrum, hence its intense green color. There are several variants of chlorophyll (for example, see chlorophyll cycle for the biosynthesis of chlorophyll b and bacteriochlorophyll a biosynthesis for the biosynthesis of bacteriochlorophyll a). T This pathway describes the formation of chlorophyllide a, an important intermediate in the biosynthesis of all chlorophylls. About This Pathway The biosynthetic pathway of chlorophylls begins with the condensation of eight molecules of 5-aminolevulinate (ALA, originating from L-glutamate) to uroporphyrinogen-III, the first cyclic tetrapyrrole (see tetrapyrrole biosynthesis I (from glutamate)). This compound is then sequentially converted to protoporphyrin IX, which is the branch-point intermediate to hemes and chlorophylls. The incorporation of Mg2+ into protoporphyrin IX occurs at the next step, resulting in the formation of Mg-protoporphyrin (MgP). A methyl transferase subsequently converts MgP into magnesium-protoporphyrin IX 13-monomethyl ester (MgPMME), which is the substrate for a cyclase reaction, involving molecular oxygen. The cyclase forms 3,8-divinyl protochlorophyllide a, an intermediate that contains a fifth ring (ring E), characteristic of all chlorophylls. Finally, a combined action by 3,8-divinyl protochlorophyllide a 8-vinyl-reductase (NADPH) and protochlorophyllide oxidoreductase results in the light-dependent formation of chlorophyllide a. This biosynthetic pathway, which occurs in all aerobic photosynthetic organisms, has been described through genetic analysis of bacterial mutants and in vitro reconstitution of individual reactions [PMID 9442890, 12242396, 14617630].
